# Protein biosynthesis > ribosome biogenesis > large ribosomal subunit (LSU) > LSU processome > pre-60S ribosomal subunit nuclear assembly > regulatory GTPase (NOG1)

Organism: Gossypium hirsutum
Source: MapMan bin assignment (PLAZA 5.0)

Genes assigned to this bin (4):
Gohir.A02G105700 Gohir.A12G115100 Gohir.D03G078100 Gohir.D12G118600

Identifier: 17.1.2.2.1.14
Parent bin: Protein biosynthesis > ribosome biogenesis > large ribosomal subunit (LSU) > LSU processome > pre-60S ribosomal subunit nuclear assembly
